Organism: Sporosarcina psychrophila DSM 6497, genome GCF_001590685.1 (Bacilli); 5 of 5 orthologous groups of one pathway present.

- GcvP1, Glycine cleavage system protein P (pyridoxal-binding), N-terminal domain (COG0403; EC 1.4.4.2): AZE41_RS12595 (WP_067209944.1, 448 aa)
  N(6)-[(R)-lipoyl]-L-lysyl-[glycine-cleavage complex H protein] + glycine + H(+) = N(6)-[(R)-S(8)-aminomethyldihydrolipoyl]-L-lysyl-[glycine-cleavage complex H protein] + CO2
- GcvP2, Glycine cleavage system protein P (pyridoxal-binding), C-terminal domain (COG1003; EC 1.4.4.2): AZE41_RS12590 (WP_067209940.1, 486 aa)
  N(6)-[(R)-lipoyl]-L-lysyl-[glycine-cleavage complex H protein] + glycine + H(+) = N(6)-[(R)-S(8)-aminomethyldihydrolipoyl]-L-lysyl-[glycine-cleavage complex H protein] + CO2
- GcvT, Glycine cleavage system protein T (aminomethyltransferase) (COG0404; EC 2.1.2.10): AZE41_RS12600 (WP_067209946.1, 365 aa)
  N(6)-[(R)-S(8)-aminomethyldihydrolipoyl]-L-lysyl-[protein] + (6S)-5,6,7,8-tetrahydrofolate = N(6)-[(R)-dihydrolipoyl]-L-lysyl-[protein] + (6R)-5,10-methylene-5,6,7,8-tetrahydrofolate + NH4(+)
- GcvH, Glycine cleavage system protein H (lipoate-binding) (COG0509): AZE41_RS04890 (WP_067206310.1, 127 aa)
- Lpd, Dihydrolipoyl dehydrogenase (COG1249; EC 1.8.1.4): AZE41_RS00755 (WP_067204416.1, 454 aa), AZE41_RS12400 (WP_067209852.1, 475 aa), AZE41_RS14005 (WP_067210587.1, 479 aa), AZE41_RS16290 (WP_067211592.1, 470 aa)
  N(6)-[(R)-dihydrolipoyl]-L-lysyl-[protein] + NAD(+) = N(6)-[(R)-lipoyl]-L-lysyl-[protein] + NADH + H(+)

Pathway or system: Glycine cleavage.
